Phosphatidylethanolamine biosynthesis in Candidatus [Bacteroides] periocalifornicus

Class: Phospholipid metabolism. Proteins placed by automatic annotation (unreviewed entries).

Sub-pathway: phosphatidylethanolamine from CDP-diacylglycerol
Step 2 of 2: phosphatidylserine decarboxylase (EC 4.1.1.65). Genes: psd (AL399_07560, A0A0Q4B827)
  a 1,2-diacyl-sn-glycero-3-phospho-L-serine + H(+) = a 1,2-diacyl-sn-glycero-3-phosphoethanolamine + CO2 [RHEA:20828]
